Pathway: Pyruvate metabolism - Sorghum bicolor (sorghum)
KEGG pathway sbi00620
Organism: Sorghum bicolor (sorghum) (Eukaryotes > Plants > Monocots > Grass family)
The steps and any description are KEGG's general ones. This genome's genes are matched to them by orthology.
Class: Metabolism > Carbohydrate metabolism

[C4-dicarboxylic acid cycle, NADP - malic enzyme type (module M00172, complete in this genome)]
(1) Phosphoenolpyruvate => Oxaloacetate. Orthophosphate + Oxaloacetate <=> H2O + Phosphoenolpyruvate + CO2 (R00345, EC 4.1.1.31). Catalysed by phosphoenolpyruvate carboxylase: 8058886, 8065472, 8069872, 8078313, 8079083, 8079221.
(2) Oxaloacetate <=> (S)-Malate. (S)-Malate + NADP+ <=> Oxaloacetate + NADPH + H+ (R00343, EC 1.1.1.82). Catalysed by malate dehydrogenase (NADP+): 110436993, 8057802.
(3) (S)-Malate <=> Pyruvate + CO2. (S)-Malate + NADP+ <=> Pyruvate + CO2 + NADPH + H+ (R00216, EC 1.1.1.40). Catalysed by malate dehydrogenase (oxaloacetate-decarboxylating)(NADP+): 110433907, 8065884, 8075558, 8078737, 8084360, 8084718.
(4) Pyruvate <=> Phosphoenolpyruvate. ATP + Pyruvate + Orthophosphate <=> AMP + Phosphoenolpyruvate + Diphosphate (R00206, EC 2.7.9.1). Catalysed by pyruvate, orthophosphate dikinase: 110430571, 8063204.

[Pyruvate oxidation, pyruvate => acetyl-CoA (module M00307, complete in this genome)]
(1) Pyruvate + Thiamin diphosphate => 2-(alpha-Hydroxyethyl)thiamine diphosphate. Pyruvate + Thiamin diphosphate <=> 2-(alpha-Hydroxyethyl)thiamine diphosphate + CO2 (R00014, EC 1.2.4.1). Catalysed by pyruvate dehydrogenase E1 component subunit alpha: 8065712, 8065978, 8075734; pyruvate dehydrogenase E1 component subunit beta: 110437034, 8058978, 8062209, 8084420.
(2) 2-(alpha-Hydroxyethyl)thiamine diphosphate + Enzyme N6-(lipoyl)lysine <=> [Dihydrolipoyllysine-residue acetyltransferase] S-acetyldihydrolipoyllysine + Thiamin diphosphate (R03270, EC 1.2.4.1). Catalysed by pyruvate dehydrogenase E1 component subunit alpha: 8065712, 8065978, 8075734; pyruvate dehydrogenase E1 component subunit beta: 110437034, 8058978, 8062209, 8084420.
(3) [Dihydrolipoyllysine-residue acetyltransferase] S-acetyldihydrolipoyllysine <=> Acetyl-CoA + Enzyme N6-(dihydrolipoyl)lysine. Acetyl-CoA + Enzyme N6-(dihydrolipoyl)lysine <=> CoA + [Dihydrolipoyllysine-residue acetyltransferase] S-acetyldihydrolipoyllysine (R02569, EC 2.3.1.12). Catalysed by pyruvate dehydrogenase E2 component (dihydrolipoyllysine-residue acetyltransferase): 110431721, 8054103, 8055804, 8075401, 8085529.
- Alternative to steps 1-3: Pyruvate => Acetyl-CoA. Pyruvate + CoA + NAD+ <=> Acetyl-CoA + CO2 + NADH + H+ (R00209, EC 1.2.1.104). Catalysed by pyruvate dehydrogenase E1 component subunit alpha: 8065712, 8065978, 8075734; pyruvate dehydrogenase E1 component subunit beta: 110437034, 8058978, 8062209, 8084420; dihydrolipoyl dehydrogenase: 110433993, 8071187, 8071199, 8086307; pyruvate dehydrogenase E2 component (dihydrolipoyllysine-residue acetyltransferase): 110431721, 8054103, 8055804, 8075401, 8085529.
(4) Enzyme N6-(dihydrolipoyl)lysine <=> Enzyme N6-(lipoyl)lysine. Enzyme N6-(dihydrolipoyl)lysine + NAD+ <=> Enzyme N6-(lipoyl)lysine + NADH + H+ (R07618, EC 1.8.1.4). Catalysed by dihydrolipoyl dehydrogenase: 110433993, 8071187, 8071199, 8086307.

[Further reactions]
- Oxaloacetate <=> (S)-Malate. (S)-Malate + NAD+ <=> Oxaloacetate + NADH + H+ (R00342, EC 1.1.1.37). Catalysed by malate dehydrogenase: 8055966, 8070482; malate dehydrogenase: 110430391, 110436944, 8054957, 8065238, 8079364, 8083786.
- Phosphoenolpyruvate => Pyruvate. ATP + Pyruvate <=> ADP + Phosphoenolpyruvate (R00200, EC 2.7.1.40). Catalysed by pyruvate kinase: 110429577, 8054665, 8055615, 8056731, 8060743, 8061808, 8069314, 8071699, 8081258, 8084566, 8085870.
- Acetyl phosphate => Acetate. Acetyl phosphate + H2O <=> Acetate + Orthophosphate (R00317, EC 3.6.1.7). Catalysed by acylphosphatase: 8061533, 8065768.
- Acetate <=> Acetyl adenylate. ATP + Acetate <=> Diphosphate + Acetyl adenylate (R00316, EC 6.2.1.1). Catalysed by acetyl-CoA synthetase: 8059611, 8075248; acetate/butyrate---CoA ligase: 8083997, 8083998.
- Acetyl adenylate <=> Acetyl-CoA. Acetyl adenylate + CoA <=> AMP + Acetyl-CoA (R00236, EC 6.2.1.1). Catalysed by acetyl-CoA synthetase: 8059611, 8075248; acetate/butyrate---CoA ligase: 8083997, 8083998.
- Acetyl-CoA => Acetoacetyl-CoA. 2 Acetyl-CoA <=> CoA + Acetoacetyl-CoA (R00238, EC 2.3.1.9). Catalysed by acetyl-CoA C-acetyltransferase: 110431943, 110437679, 8079086.
- Acetyl-CoA => (S)-Malate. (S)-Malate + CoA <=> Acetyl-CoA + H2O + Glyoxylate (R00472, EC 2.3.3.9). Catalysed by malate synthase: 8073689.
- (S)-Malate <=> Pyruvate. (S)-Malate + NAD+ <=> Pyruvate + CO2 + NADH + H+ (R00214, EC 1.1.1.39). Catalysed by malate dehydrogenase (decarboxylating): 8067080, 8077468.
- Acetyl-CoA => Malonyl-CoA. ATP + Acetyl-CoA + HCO3- <=> ADP + Orthophosphate + Malonyl-CoA (R00742, EC 6.4.1.2). Catalysed by acetyl-CoA carboxylase / biotin carboxylase 1: 8067222, 8067789.
- Acetyl-CoA => alpha-Isopropylmalate. alpha-Isopropylmalate + CoA <=> Acetyl-CoA + 3-Methyl-2-oxobutanoic acid + H2O (R01213, EC 2.3.3.13). Catalysed by 2-isopropylmalate synthase: 8071409, 8085635.
- (R)-Lactate => Pyruvate. (R)-Lactate + 2 Ferricytochrome c <=> Pyruvate + 2 Ferrocytochrome c + 2 H+ (R00197, EC 1.1.2.4). Catalysed by D-lactate dehydrogenase (cytochrome): 8081157.
- Oxaloacetate <=> Phosphoenolpyruvate. ATP + Oxaloacetate <=> ADP + Phosphoenolpyruvate + CO2 (R00341, EC 4.1.1.49). Catalysed by phosphoenolpyruvate carboxykinase (ATP): 110433065.
- Phosphoenolpyruvate => Pyruvate. Nucleoside triphosphate + Pyruvate <=> NDP + Phosphoenolpyruvate (R02320, EC 2.7.1.40). Catalysed by pyruvate kinase: 110429577, 8054665, 8055615, 8056731, 8060743, 8061808, 8069314, 8071699, 8081258, 8084566, 8085870.
- (S)-Malate <=> Fumarate. (S)-Malate <=> Fumarate + H2O (R01082, EC 4.2.1.2). Catalysed by fumarate hydratase, class II: 110431614.
- (S)-Lactate <=> Pyruvate. (S)-Lactate + NAD+ <=> Pyruvate + NADH + H+ (R00703, EC 1.1.1.27). Catalysed by L-lactate dehydrogenase: 8085169, 8085170.
- Ethanol <=> Acetaldehyde. Ethanol + NADP+ <=> Acetaldehyde + NADPH + H+ (R00746, EC 1.1.1.2). Catalysed by alcohol dehydrogenase (NADP+): 110430313, 8058902, 8060092, 8060093, 8061758, 8061760, 8061761.
- Acetaldehyde <=> Acetate. Acetaldehyde + NAD+ + H2O <=> Acetate + NADH + H+ (R00710, EC 1.2.1.3). Catalysed by aldehyde dehydrogenase (NAD+): 110430835, 110434959, 8078880, 8079744, 8079901, 8083334; aldehyde dehydrogenase family 7 member A1: 8080995.
- Ethanol <=> Acetaldehyde. Ethanol + NAD+ <=> Acetaldehyde + NADH + H+ (R00754, EC 1.1.1.1). Catalysed by alcohol dehydrogenase: 8061367, 8074802, 8083829; S-(hydroxymethyl)glutathione dehydrogenase / alcohol dehydrogenase: 110432921, 110432922, 8056438, 8057637, 8081917; alcohol dehydrogenase class-P: 110436814, 8064371, 8064373.
- (R)-S-Lactoylglutathione => (R)-Lactate. (R)-S-Lactoylglutathione + H2O <=> Glutathione + (R)-Lactate (R01736, EC 3.1.2.6). Catalysed by hydroxyacylglutathione hydrolase: 8063890, 8083670.
- Methylglyoxal => (R)-Lactate. (R)-Lactate <=> Methylglyoxal + H2O (R09796, EC 4.2.1.130). Catalysed by D-lactate dehydratase: 8071985, 8082591.
- (R)-S-Lactoylglutathione <=> Methylglyoxal. (R)-S-Lactoylglutathione <=> Glutathione + Methylglyoxal (R02530, EC 4.4.1.5). Catalysed by lactoylglutathione lyase: 110434927, 110436241, 110437354, 110437355, 8058278.

[Compounds on the reference map, across all species]
Pyruvate; Acetyl-CoA; Acetate; Oxaloacetate; Succinate; Formate; Thiamin diphosphate; Phosphoenolpyruvate; Malonyl-CoA; Acetaldehyde; Fumarate; (S)-Malate; (S)-Lactate; Acetyl phosphate; (R)-Lactate; Acetoacetyl-CoA; (S)-Lactaldehyde; Ethanol; Methylglyoxal; (R)-Lactaldehyde; (R)-2-Hydroxybutane-1,2,4-tricarboxylate; (R)-2-Ethylmalate; alpha-Isopropylmalate; Acetylenedicarboxylate; (R)-S-Lactoylglutathione; 2-Hydroxyethylenedicarboxylate; 2-(alpha-Hydroxyethyl)thiamine diphosphate; Acetyl adenylate; 2-Propylmalate; Enzyme N6-(lipoyl)lysine; Enzyme N6-(dihydrolipoyl)lysine; [Dihydrolipoyllysine-residue acetyltransferase] S-acetyldihydrolipoyllysine

[Modules complete in this genome]
- C4-dicarboxylic acid cycle, NADP - malic enzyme type (M00172)
- CAM (Crassulacean acid metabolism), dark (M00168)
- Pyruvate oxidation, pyruvate => acetyl-CoA (M00307)
- CAM (Crassulacean acid metabolism), light (M00169)

[Related pathways]
- Glycolysis / Gluconeogenesis; Citrate cycle (TCA cycle); Fatty acid biosynthesis; Alanine, aspartate and glutamate metabolism; Glycine, serine and threonine metabolism; Valine, leucine and isoleucine biosynthesis; Lysine biosynthesis; Glyoxylate and dicarboxylate metabolism; Propanoate metabolism; Butanoate metabolism; Nicotinate and nicotinamide metabolism
